MapMan bin: Redox homeostasis > ascorbate-based redox regulation > glutathione reductase (GR)
Species: Glycine max
Database: MapMan bin assignment (PLAZA 5.0)
Identifier: 10.5.4
Parent bin: Redox homeostasis > ascorbate-based redox regulation

Genes assigned to this bin (4):
GR LOC100783766 LOC100810005 LOC100810846
